Organism: Glarea lozoyensis ATCC 20868. Proteins placed by automatic annotation (unreviewed entries).

Sub-pathway: L-leucine from 3-methyl-2-oxobutanoate
Step 2 of 4: 3-isopropylmalate dehydratase (EC 4.2.1.33). Genes: GLAREA_01994 (S3CHX7)
  (2R,3S)-3-isopropylmalate = (2S)-2-isopropylmalate [RHEA:32287]
Step 3 of 4: 3-isopropylmalate dehydrogenase (EC 1.1.1.85). Genes: GLAREA_10812 (S3DT19)
  (2R,3S)-3-isopropylmalate + NAD(+) = 4-methyl-2-oxopentanoate + CO2 + NADH [RHEA:32271]

Pathway: L-leucine biosynthesis (amino-acid biosynthesis) in Glarea lozoyensis ATCC 20868.
